DUMP biosynthesis in Desulfosarcina ovata subsp. ovata

Class: Pyrimidine metabolism. Proteins placed by automatic annotation (unreviewed entries).

Sub-pathway: dUMP from dCTP (dUTP route)
Step 2 of 2: dUTP diphosphatase (EC 3.6.1.23). Genes: dut (DSCOOX_50860, A0A5K8AHF3)
  dUTP + H2O = dUMP + diphosphate + H(+) [RHEA:10248]
